Organism: Solanum lycopersicum
Source: MapMan bin assignment (MapMan store resource 539)

Genes assigned to this bin (2):
- LOC101253322 (putative GTP diphosphokinase RSH1, chloroplastic)
- LOC101266068 (putative GTP diphosphokinase RSH1, chloroplastic)

MapMan bin: Multi-process regulation > ppGpp (hyperphosphorylated guanylate) signalling > ppGpp hydrolase (RSH1)
Identifier: 27.13.3
Parent bin: Multi-process regulation > ppGpp (hyperphosphorylated guanylate) signalling
